S-adenosyl-L-methionine cycle

Organism: Salvia hispanica
Source: Plant Reactome R-SHI-1119501; GO: L-methionine cycle (GO:0033353)

Inferred computationally, by protein orthology, from the curated rice pathway; names of forms and residue numbers follow that pathway's proteins.

Parent pathway: Amino acid metabolism

Steps in order:

Step 1: 5-methyltetrahydropteroyltriglutamate--homocysteine S-methyltransferase
Reaction: LHCYS + 5-methyltetrahydropteroyltri-L-glutamate -> L-Met + tetrahydropteroyltri-L-glutamate
Compartment: cytosol
Enzyme or catalyst: Homologues of 5-methyltetrahydropteroyltriglutamate--homocysteine methyltransferase (LOC_OS12G42876.1), 5-methyltetrahydropteroyltriglutamate-homocysteine S-methyltransferase activity (EC 2.1.1.14)
Where:
  LHCYS = L-homocysteine
  5-methyltetrahydropteroyltri-L-glutamate = 5-methyltetrahydropteroyltri-L-glutamic acid
  L-Met = L-methionine zwitterion
  tetrahydropteroyltri-L-glutamate = tetrahydropteroyltri-L-glutamic acid
  Homologues of 5-methyltetrahydropteroyltriglutamate--homocysteine methyltransferase (LOC_OS12G42876.1) = any of g23325, g15011, g15013
Follows, from another pathway: cystathionine beta-lyase (in Methionine biosynthesis II)
Next: step 2

Step 2: Methionine adenosyltransferase
Reaction: L-Met + ATP + H2O -> AdoMet + Pi + PPi
Compartment: cytosol
Enzyme or catalyst: S-adenosylmethionine synthetases, methionine adenosyltransferase activity (EC 2.5.1.6)
Where:
  AdoMet = S-adenosyl-L-methionine zwitterion
  S-adenosylmethionine synthetases = any of g11021, g41047
Leads on, in another pathway, to: 1-aminocyclopropane-1-carboxylate synthase (in Methionine salvage pathway)

Genes (5): g11021, g15011, g15013, g23325, g41047